Organism: Oceanobacillus zhaokaii. Proteins placed by automatic annotation (unreviewed entries).

Sub-pathway: phosphatidylglycerol from CDP-diacylglycerol
Step 1 of 2: CDP-diacylglycerol--glycerol-3-phosphate 1-phosphatidyltransferase (EC 2.7.8.5). Genes: pgsA (CUC15_09495, A0A345PMB4)
  a CDP-1,2-diacyl-sn-glycerol + sn-glycerol 3-phosphate = a 1,2-diacyl-sn-glycero-3-phospho-(1'-sn-glycero-3'-phosphate) + CMP + H(+) [RHEA:12593]

Pathway: phosphatidylglycerol biosynthesis (phospholipid metabolism) in Oceanobacillus zhaokaii.
